LOC103850086 targets
Brassica rapa, PlantRegMap

Genes with the motif in their promoter (453):
LOC103827544, LOC103827591, LOC103827706, LOC103827839, LOC103827876, LOC103827878, LOC103827890, LOC103827928, LOC103827938, LOC103828049, LOC103828050, LOC103828456, LOC103828715, LOC103828963, LOC103829008, LOC103829078, LOC103829136, LOC103829464, LOC103829540, LOC103829556, LOC103829557, LOC103829831, LOC103829940, LOC103829972, LOC103830109,
LOC103830272, LOC103830273, LOC103830319, LOC103830356, LOC103830464, LOC103830556, LOC103830586, LOC103830782, LOC103830819, LOC103830839, LOC103830846, LOC103830891, LOC103830959, LOC103831107, LOC103831122, LOC103831140, LOC103831234, LOC103831267, LOC103831371, LOC103831396, LOC103831585, LOC103831593, LOC103831598, LOC103831786, LOC103831816,
LOC103831889, LOC103832013, LOC103832091, LOC103832202, LOC103832288, LOC103832292, LOC103832411, LOC103832480, LOC103832481, LOC103832523, LOC103832541, LOC103832940, LOC103832957, LOC103833052, LOC103833129, LOC103833165, LOC103833477, LOC103833617, LOC103833915, LOC103834007, LOC103834130, LOC103834142, LOC103834276, LOC103834323, LOC103834342,
LOC103834359, LOC103834603, LOC103834640, LOC103834830, LOC103835412, LOC103835527, LOC103835616, LOC103835658, LOC103835774, LOC103835949, LOC103835950, LOC103835978, LOC103836031, LOC103836080, LOC103836119, LOC103836120, LOC103836190, LOC103836252, LOC103836352, LOC103836501, LOC103836548, LOC103836581, LOC103836746, LOC103836757, LOC103836799,
LOC103836800, LOC103836804, LOC103836859, LOC103836860, LOC103836978, LOC103837000, LOC103837120, LOC103837200, LOC103837212, LOC103837317, LOC103837395, LOC103837396, LOC103837713, LOC103837759, LOC103837851, LOC103838211, LOC103838228, LOC103838430, LOC103838485, LOC103838594, LOC103838657, LOC103838775, LOC103838798, LOC103838801, LOC103838887,
LOC103838961, LOC103839053, LOC103839105, LOC103839174, LOC103839218, LOC103839368, LOC103839720, LOC103839733, LOC103839755, LOC103839853, LOC103839926, LOC103840059, LOC103840114, LOC103840172, LOC103840235, LOC103840272, LOC103840480, LOC103840482, LOC103840644, LOC103840712, LOC103840865, LOC103840937, LOC103841183, LOC103841337, LOC103841348,
LOC103841473, LOC103841752, LOC103841929, LOC103841965, LOC103842299, LOC103842345, LOC103842359, LOC103842428, LOC103842588, LOC103842770, LOC103842771, LOC103843083, LOC103843166, LOC103843174, LOC103843575, LOC103843688, LOC103843713, LOC103843849, LOC103843989, LOC103844063, LOC103844248, LOC103844259, LOC103844296, LOC103844307, LOC103844355,
LOC103844546, LOC103844652, LOC103844792, LOC103844888, LOC103845153, LOC103845247, LOC103845526, LOC103845619, LOC103845794, LOC103845825, LOC103846192, LOC103846201, LOC103846343, LOC103846448, LOC103846806, LOC103846873, LOC103846962, LOC103846968, LOC103847150, LOC103847827, LOC103848022, LOC103848149, LOC103848745, LOC103848817, LOC103849659,
LOC103849707, LOC103850090, LOC103850558, LOC103850683, LOC103850852, LOC103850864, LOC103850891, LOC103851080, LOC103851107, LOC103851256, LOC103851302, LOC103851385, LOC103851386, LOC103851470, LOC103851691, LOC103851782, LOC103851816, LOC103851838, LOC103852253, LOC103852340, LOC103852513, LOC103852580, LOC103852646, LOC103852841, LOC103852955,
LOC103853033, LOC103853311, LOC103853435, LOC103853608, LOC103853789, LOC103853790, LOC103853791, LOC103853864, LOC103854070, LOC103854107, LOC103854144, LOC103854169, LOC103854197, LOC103854373, LOC103854521, LOC103854541, LOC103854707, LOC103854874, LOC103854994, LOC103855020, LOC103855021, LOC103855389, LOC103855392, LOC103855550, LOC103855594,
LOC103855606, LOC103855617, LOC103855618, LOC103855966, LOC103856172, LOC103856218, LOC103856219, LOC103856227, LOC103856312, LOC103856336, LOC103856369, LOC103856477, LOC103856556, LOC103856574, LOC103856767, LOC103856790, LOC103856844, LOC103856888, LOC103857029, LOC103857117, LOC103857246, LOC103857264, LOC103857272, LOC103857387, LOC103857399,
LOC103857410, LOC103857778, LOC103857833, LOC103857860, LOC103858032, LOC103858412, LOC103858440, LOC103858456, LOC103858547, LOC103858685, LOC103858701, LOC103858806, LOC103858857, LOC103859055, LOC103859141, LOC103859280, LOC103859575, LOC103859655, LOC103859846, LOC103859911, LOC103860009, LOC103860058, LOC103860152, LOC103860456, LOC103860567,
LOC103860573, LOC103860656, LOC103860657, LOC103860765, LOC103860949, LOC103861031, LOC103861086, LOC103861465, LOC103861525, LOC103861565, LOC103861860, LOC103861926, LOC103861932, LOC103862017, LOC103862062, LOC103862152, LOC103862185, LOC103862189, LOC103862207, LOC103862331, LOC103862401, LOC103862430, LOC103862510, LOC103862550, LOC103862591,
LOC103862833, LOC103863314, LOC103863397, LOC103863447, LOC103863599, LOC103863626, LOC103863685, LOC103863772, LOC103863820, LOC103863832, LOC103863903, LOC103864017, LOC103864210, LOC103864373, LOC103864516, LOC103864581, LOC103864638, LOC103865114, LOC103865127, LOC103865170, LOC103865280, LOC103865466, LOC103865489, LOC103865498, LOC103865504,
LOC103865655, LOC103865673, LOC103865679, LOC103865762, LOC103865816, LOC103865830, LOC103865867, LOC103865913, LOC103866001, LOC103866114, LOC103866146, LOC103866159, LOC103866162, LOC103866398, LOC103866434, LOC103866438, LOC103866497, LOC103866528, LOC103866650, LOC103866691, LOC103866735, LOC103866754, LOC103866919, LOC103866981, LOC103867053,
LOC103867132, LOC103867173, LOC103867458, LOC103867533, LOC103867572, LOC103867574, LOC103867575, LOC103867738, LOC103867781, LOC103867907, LOC103868112, LOC103868262, LOC103868299, LOC103868894, LOC103868898, LOC103868910, LOC103869159, LOC103869191, LOC103869194, LOC103869325, LOC103869342, LOC103869619, LOC103869665, LOC103869761, LOC103869925,
LOC103870005, LOC103870044, LOC103870074, LOC103870202, LOC103870437, LOC103870501, LOC103870681, LOC103870788, LOC103871037, LOC103871116, LOC103871242, LOC103871268, LOC103871270, LOC103871617, LOC103871792, LOC103871822, LOC103871857, LOC103871975, LOC103872072, LOC103872099, LOC103872252, LOC103872348, LOC103872448, LOC103872521, LOC103872624,
LOC103872659, LOC103872713, LOC103872836, LOC103873229, LOC103873297, LOC103873298, LOC103873352, LOC103873422, LOC103873499, LOC103873602, LOC103873781, LOC103873946, LOC103874046, LOC103874073, LOC103874453, LOC103874775, LOC103874847, LOC103874882, LOC103874932, LOC103874945, LOC103875105, LOC103875135, LOC103875358, LOC103875366, LOC103875440,
MIR5718, TRNAN-GUU, TRNAQ-CUG
